Cmtr1
Organism: Mus musculus (translated from human by orthology)
Evidence: text mining, prediction, high-throughput screens or automatic expansion of pathway diagrams; not curated as such by hand
Identifier: Q9DBC3
Protein name: Cap-specific mRNA (nucleoside-2'-O-)-methyltransferase 1

Text-mined or predicted regulation:
1. Transcription factors without a cited paper, each regulates transcription of Cmtr1: E2f4, Ets1, Foxa1, Hnf4a, Tfap2c [PAZAR, DoRothEA confidence D]; E2f5, Foxk2, Irf2, Zbtb11, Zfp644, Znf24, Znf639 [ReMap, DoRothEA confidence D]; Srf [ENCODE-proximal, ReMap, DoRothEA confidence D]